L-leucine biosynthesis in Qipengyuania atrilutea

Class: Amino-acid biosynthesis. Proteins placed by automatic annotation (unreviewed entries).

Sub-pathway: L-leucine from 3-methyl-2-oxobutanoate
Step 1 of 4: 2-isopropylmalate synthase (EC 2.3.3.13). Genes: leuA (HUV48_01605, A0A850GW13)
  3-methyl-2-oxobutanoate + acetyl-CoA + H2O = (2S)-2-isopropylmalate + CoA + H(+) [RHEA:21524]
Step 2 of 4: 3-isopropylmalate dehydratase (EC 4.2.1.33). Genes: leuD (HUV48_00185, A0A850H0H1), leuC (HUV48_00195, A0A850H320)
  (2R,3S)-3-isopropylmalate = (2S)-2-isopropylmalate [RHEA:32287]
Step 3 of 4: 3-isopropylmalate dehydrogenase (EC 1.1.1.85). Genes: leuB (HUV48_03740, A0A850H0S8)
  (2R,3S)-3-isopropylmalate + NAD(+) = 4-methyl-2-oxopentanoate + CO2 + NADH [RHEA:32271]
Step 4 of 4: branched-chain-amino-acid transaminase (EC 2.6.1.42). Genes: HUV48_04400 (A0A850H0V6)
  L-isoleucine + 2-oxoglutarate = (S)-3-methyl-2-oxopentanoate + L-glutamate [RHEA:24801]
  L-leucine + 2-oxoglutarate = 4-methyl-2-oxopentanoate + L-glutamate [RHEA:18321]
  L-valine + 2-oxoglutarate = 3-methyl-2-oxobutanoate + L-glutamate [RHEA:24813]
